Glycolate biosynthesis in Vibrio casei

Class: Organic acid metabolism. Proteins placed by automatic annotation (unreviewed entries).

Sub-pathway: glycolate from 2-phosphoglycolate
Step 1 of 1: phosphoglycolate phosphatase (EC 3.1.3.18). Genes: CIK83_01315 (A0A368LQC3)
  2-phosphoglycolate + H2O = glycolate + phosphate [RHEA:14369]
